AGORA2 Lachnospiraceae nov ERR1022289: Plant polysaccharide degradation
Organism: Lachnospiraceae nov ERR1022289
6 reactions and 11 genes.
Reactions are grouped by the subsystem they have in other AGORA2 strains.

1. arabinotriose arabinosidase (ARABASE3e), EC 3.2.1.55
   Arabinotriose + 2 H2O → 3 L-arabinose  (extracellular)
   Genes: ERR1022289.contigs.RAST.CDS.2554

2. a-galactosidase (stachyose) (STYSGH), EC 3.2.1.22
   H2O + Stachyose ⇌ D-Galactose + Raffinose  (cytoplasm)
   Genes: ERR1022289.contigs.RAST.CDS.2167 or ERR1022289.contigs.RAST.CDS.3808 or ERR1022289.contigs.RAST.CDS.3500 or ERR1022289.contigs.RAST.CDS.2451 or ERR1022289.contigs.RAST.CDS.572 or ERR1022289.contigs.RAST.CDS.410 or ERR1022289.contigs.RAST.CDS.515

3. Raffinose galactohydrolase (RAFGH), EC 3.2.1.22
   H2O + Raffinose → D-Galactose + Sucrose  (cytoplasm)
   Genes: ERR1022289.contigs.RAST.CDS.3500 or ERR1022289.contigs.RAST.CDS.2167 or ERR1022289.contigs.RAST.CDS.3808 or ERR1022289.contigs.RAST.CDS.410 or ERR1022289.contigs.RAST.CDS.572 or ERR1022289.contigs.RAST.CDS.515 or ERR1022289.contigs.RAST.CDS.2451

4. sucrose hydrolyzing enzyme (SUCR), EC 3.2.1.26
   H2O + Sucrose → D-Fructose + D-glucose  (cytoplasm)
   Genes: ERR1022289.contigs.RAST.CDS.2953

5. raffinose hydrolyzing enzyme (RAFH), EC 3.2.1.26
   H2O + Raffinose → D-Fructose + Melibiose  (cytoplasm)
   Genes: ERR1022289.contigs.RAST.CDS.3763 or ERR1022289.contigs.RAST.CDS.1106

6. a-galactosidase (melibiose) (GALS3), EC 3.2.1.22
   H2O + Melibiose → D-Galactose + D-glucose  (cytoplasm)
   Genes: ERR1022289.contigs.RAST.CDS.515 or ERR1022289.contigs.RAST.CDS.410 or ERR1022289.contigs.RAST.CDS.572 or ERR1022289.contigs.RAST.CDS.2451 or ERR1022289.contigs.RAST.CDS.3500 or ERR1022289.contigs.RAST.CDS.3808 or ERR1022289.contigs.RAST.CDS.2167